Prephenate biosynthesis in Maridesulfovibrio ferrireducens

Class: Metabolic intermediate biosynthesis. Proteins placed by automatic annotation (unreviewed entries).

Sub-pathway: prephenate from chorismate
Step 1 of 1: chorismate mutase (EC 5.4.99.5); prephenate dehydratase (EC 4.2.1.51). Genes: SAMN05660337_2650 (A0A1G9J639)
  chorismate = prephenate [RHEA:13897]
  prephenate + H(+) = 3-phenylpyruvate + CO2 + H2O [RHEA:21648]
